Corynebacterium-Pseudopelargi (paromita98/RECONSTRUCTION-OF-GENOME-SCALE-METABOLIC-MODEL): stachyose degradation
Organism: Corynebacterium pseudopelargi
9 reactions and 2 genes.

- UDP-N-acetylglucosamine <=> UDP-N-acetyl-D-galactosamine in the cytosol. UDP-N-acetyl-D-glucosamine 4-epimerase (EC 5.1.3.2), encoded by NZ_CP033898_1_1038029_1037088. KEGG R00418; MetaNetX MNXR105027.
- ATP + Galactose => H+ + ADP + D-Galactose 1-phosphate in the cytosol. ATP:D-galactose 1-phosphotransferase (EC 2.7.1.6), no gene assigned. KEGG R01092; MetaNetX MNXR99985.
- UTP + D-Galactose 1-phosphate <=> PPi + UDP-galactose in the cytosol. UTP:alpha-D-galactose-1-phosphate uridylyltransferase (EC 2.7.7.64, 2.7.7.10), encoded by NZ_CP033898_1_1491303_1490218. KEGG R00502; MetaNetX MNXR100014.
- UDP-glucose <=> UDP-galactose in the cytosol. UDPglucose 4-epimerase (EC 5.1.3.2), encoded by NZ_CP033898_1_1038029_1037088. MetaNetX MNXR105057.
- UDP-glucose + D-Galactose 1-phosphate <=> Glucose-1-phosphate + UDP-galactose in the cytosol. UDPglucose:alpha-D-galactose-1-phosphate uridylyltransferase (EC 2.7.7.12), no gene assigned. MetaNetX MNXR105090.
- UTP + Glucose-1-phosphate <=> PPi + UDP-glucose in the cytosol. UTP:alpha-D-glucose-1-phosphate uridylyltransferase (EC 2.7.7.64, 2.7.7.9), no gene assigned. MetaNetX MNXR100022.
- dTDPglucose <=> dTDP-galactose in the cytosol. dTDPglucose 4-epimerase (EC 5.1.3.2), encoded by NZ_CP033898_1_1038029_1037088. KEGG R02984; MetaNetX MNXR107867.
- ATP + beta D-Galactose => H+ + ADP + D-Galactose 1-phosphate in the cytosol. ATP:D-galactose 1-phosphotransferase (EC 2.7.1.6), no gene assigned.
- ATP + alpha-D-Galactose => H+ + ADP + D-Galactose 1-phosphate in the cytosol. ATP:D-galactose 1-phosphotransferase (EC 2.7.1.6), no gene assigned.